Molybdopterin biosynthesis in Megasphaera hutchinsoni

Class: Cofactor biosynthesis. Proteins placed by automatic annotation (unreviewed entries).

Other members. Genes: HMPREF3182_00039 (A0A134CLN9)
